Organism: Homo sapiens
Evidence: text mining, prediction, high-throughput screens or automatic expansion of pathway diagrams; not curated as such by hand

Text-mined or predicted regulation:
ATM (Serine-protein kinase ATM) acts on [this gene product] [NetworKIN; PMID 17570479]
CSNK1E (Casein kinase I isoform epsilon) acts on [this gene product] [NetworKIN; PMID 17570479]
PRKCB (Protein kinase C beta type) acts on [this gene product] [NetworKIN; PMID 17570479]
[this gene product] ([this gene product]) induces transcription of [this gene product] [ExTRI; PMID 11115605, 15755876, 7969113, 9268307]
TP53 (Cellular tumor antigen p53) induces transcription of [this gene product] [ExTRI; PMID 12808109, 22701761]
ATF3 (Cyclic AMP-dependent transcription factor ATF-3) induces transcription of [this gene product] [ExTRI; PMID 24554706]
NFKB1 complex induces transcription of [this gene product] [ExTRI; PMID 7969113]
NFKB1+[this gene product] complex induces transcription of [this gene product] [ExTRI; PMID 7969113]
NFKB1+REL complex induces transcription of [this gene product] [ExTRI; PMID 7969113]
NFKB1+RELA complex induces transcription of [this gene product] [ExTRI; PMID 7969113]
NFKB1+RELB complex induces transcription of [this gene product] [ExTRI; PMID 7969113]
[this gene product] complex induces transcription of [this gene product] [ExTRI; PMID 7969113]
[this gene product]+REL complex induces transcription of [this gene product] [ExTRI; PMID 7969113]
[this gene product]+RELA complex induces transcription of [this gene product] [ExTRI; PMID 7969113]
[this gene product]+RELB complex induces transcription of [this gene product] [ExTRI; PMID 7969113]
REL complex induces transcription of [this gene product] [ExTRI; PMID 7969113]
REL (Proto-oncogene c-Rel) induces transcription of [this gene product] [ExTRI; PMID 9268307]
RELA complex induces transcription of [this gene product] [ExTRI; PMID 7969113]
RELA+RELB complex induces transcription of [this gene product] [ExTRI; PMID 7969113]
RELB complex induces transcription of [this gene product] [ExTRI; PMID 7969113]
REL+RELA complex induces transcription of [this gene product] [ExTRI; PMID 7969113]
REL+RELB complex induces transcription of [this gene product] [ExTRI; PMID 7969113]
STAT1 (Signal transducer and activator of transcription 1-alpha/beta) regulates transcription of [this gene product] [PAZAR, DoRothEA confidence D; PMID 17558387]
STAT2 (Signal transducer and activator of transcription 2) induces transcription of [this gene product] [ExTRI; PMID 22198284]
Transcription factors without a cited paper, each regulates transcription of [this gene product]: ATF1, ELF5, HMGN3, KLF5, RFX5, ZNF207 [ReMap, DoRothEA confidence D]; CEBPA, ETS1, FOS, FOXP1, HNF4A, PRDM14, TFAP2C [PAZAR, DoRothEA confidence D]; CTCF [ENCODE-proximal, HOCOMOCO, JASPAR, PAZAR, DoRothEA confidence C]; EGR1 [PAZAR, ReMap, DoRothEA confidence B]; TGIF2 [ARACNe-GTEx, ReMap, DoRothEA confidence C]
Phosphorylation at Ser22 by MAP3K14 [PhosphoNetworks]
Phosphorylation at Ser99 by MAP3K14 [NCI-PID; PMID 11239468, 11687592, 15140882]
Phosphorylation at Ser108 by MAP3K14 [NCI-PID; PMID 11239468, 11687592, 15140882]
Phosphorylation at Ser115 by MAP3K14 [NCI-PID; PMID 11239468, 11687592, 15140882]
Phosphorylation at Ser123 by MAP3K14 [NCI-PID; PMID 11239468, 11687592, 15140882]
Phosphorylation at Ser226 by GSK3B [Sparser; PMID 22435546]
Phosphorylation at Ser717 by MAP3K14 [PhosphoNetworks]
Phosphorylation at Ser865 by CSNK1E [KEA; PMID 17570479]
Phosphorylation at Ser869 by ATM [KEA; PMID 17570479]; PRKCB [KEA; PMID 17570479]; PRKDC [KEA; PMID 17570479]
Phosphorylation at Ser872 by MAP3K14 [NCI-PID; PMID 11239468, 11687592, 15140882]

Target: NFKB2
Identifier: Q00653
Protein name: Nuclear factor NF-kappa-B p100 subunit